# Other glycan degradation - Thermaerobacter sp. FW80
KEGG pathway thef00511
Organism: Thermaerobacter sp. FW80 (Prokaryotes > Bacteria > Clostridia > Thermaerobacter)
Projected from a reference pathway through KEGG orthologs, so not all of it need apply to this organism.
Class: Metabolism > Glycan biosynthesis and metabolism

## Genes
E1B22_05920: hypothetical protein [K01190; EC 3.2.1.23]
